L-leucine degradation in Glycine soja

Class: Amino-acid degradation. Proteins placed by automatic annotation (unreviewed entries).

Sub-pathway: (S)-3-hydroxy-3-methylglutaryl-CoA from 3-isovaleryl-CoA
Step 2 of 3: methylcrotonoyl-CoA carboxylase (EC 6.4.1.4). Genes: D0Y65_003797 (A0A0B2RSX2), D0Y65_018566 (A0A445JZM1)
  3-methylbut-2-enoyl-CoA + hydrogencarbonate + ATP = 3-methyl-(2E)-glutaconyl-CoA + ADP + phosphate + H(+) [RHEA:13589]
